# Predicted complex AP5B1-CDC123
Organism: Homo sapiens
Complex Portal accession: CPX-13475

Components:
CDC123 (Translation initiation factor eIF2 assembly protein, UniProt O75794)
AP5B1 (AP-5 complex subunit beta-1, UniProt Q2VPB7)

hu.MAP: huMAP3_01420.1
Evidence: machine learning method evidence used in automatic assertion (ECO:0008004)